# nicotine pharmacokinetics pathway

Organism: Heterocephalus glaber
Source: Rat Genome Database Pathway Ontology annotations
Evidence codes: ISO sequence orthology

The pathway of processing - absorption, distribution, metabolism or elimination - of nicotine, an agonist of nicotinic acetylcholine receptors. Genetic variations can result in changes in the availability of the drug.

Genes annotated directly (3):
- Chrnb2 (cholinergic receptor nicotinic beta 2 subunit): ISO from SMPDB
- Chrna4 (cholinergic receptor nicotinic alpha 4 subunit): ISO from SMPDB
- Chrna3 (cholinergic receptor nicotinic alpha 3 subunit): ISO from SMPDB

Identifier: PW:0001449
Parent terms: is a nicotine drug pathway
